S-adenosyl-L-methionine biosynthesis in Neonectria ditissima

Class: Amino-acid biosynthesis. Proteins placed by automatic annotation (unreviewed entries).

Sub-pathway: S-adenosyl-L-methionine from L-methionine
Step 1 of 1: methionine adenosyltransferase (EC 2.5.1.6). Genes: AK830_g4975 (A0A0N8H7F0)
  L-methionine + ATP + H2O = S-adenosyl-L-methionine + phosphate + diphosphate [RHEA:21080]

Not placed at a step:
Other members. Genes: AK830_g11158 (A0A0N8H577), AK830_g10191 (A0A0P7BAX6)
